Propanoate metabolism - Legionella lansingensis
KEGG pathway llg00640
Organism: Legionella lansingensis (Prokaryotes > Bacteria > other Gammaproteobacteria > Legionella)
The steps and any description are KEGG's general ones. This genome's genes are matched to them by orthology.
Class: Metabolism > Carbohydrate metabolism

Reactions:
- Propenoyl-CoA <=> 3-Hydroxypropionyl-CoA. 3-Hydroxypropionyl-CoA <=> Propenoyl-CoA + H2O (R03045, EC 4.2.1.17). Catalysed by 3-hydroxyacyl-CoA dehydrogenase / enoyl-CoA hydratase / 3-hydroxybutyryl-CoA epimerase: yfcX (44548918_01189).
- 3-Oxopropanoate => Acetyl-CoA. 3-Oxopropanoate + CoA + NAD+ <=> Acetyl-CoA + CO2 + NADH + H+ (R00705, EC 1.2.1.18, 1.2.1.27). Catalysed by malonate-semialdehyde dehydrogenase (acetylating) / methylmalonate-semialdehyde dehydrogenase: mmsA (44548918_00134).
- 3-Oxopropanoate => Acetyl-CoA. 3-Oxopropanoate + CoA + NADP+ <=> Acetyl-CoA + CO2 + NADPH + H+ (R00706, EC 1.2.1.18). Catalysed by malonate-semialdehyde dehydrogenase (acetylating) / methylmalonate-semialdehyde dehydrogenase: mmsA.
- Oxaloacetate + Propanoyl-CoA <=> 2-Methylcitrate. 2-Methylcitrate + CoA <=> Propanoyl-CoA + Oxaloacetate + H2O (R00931, EC 2.3.3.5). Catalysed by 2-methylcitrate synthase: prpC (44548918_01498).
- 2-Methylcitrate => (Z)-But-2-ene-1,2,3-tricarboxylate. 2-Methylcitrate <=> (Z)-But-2-ene-1,2,3-tricarboxylate + H2O (R04424, EC 4.2.1.79). Catalysed by 2-methylcitrate dehydratase: prpD (44548918_01497).
- (Z)-But-2-ene-1,2,3-tricarboxylate <=> (2S,3R)-3-Hydroxybutane-1,2,3-tricarboxylate. (2S,3R)-3-Hydroxybutane-1,2,3-tricarboxylate <=> (Z)-But-2-ene-1,2,3-tricarboxylate + H2O (R04425, EC 4.2.1.99). Catalysed by aconitate hydratase A / 2-methylisocitrate dehydratase: acnA (44548918_01300).
- (2S,3R)-3-Hydroxybutane-1,2,3-tricarboxylate <=> Succinate. (2S,3R)-3-Hydroxybutane-1,2,3-tricarboxylate <=> Pyruvate + Succinate (R00409, EC 4.1.3.30). Catalysed by methylisocitrate lyase: prpB (44548918_01499).
- Propanoyl-CoA <=> Propionyladenylate. Propionyladenylate + CoA <=> AMP + Propanoyl-CoA (R00926, EC 6.2.1.1). Catalysed by acetyl-CoA synthetase: acs (44548918_00132).
- Propionyladenylate <=> Propanoate. ATP + Propanoate <=> Diphosphate + Propionyladenylate (R01354, EC 6.2.1.1). Catalysed by acetyl-CoA synthetase: acs.
- Propanoyl phosphate <=> Propanoyl-CoA. Propanoyl-CoA + Orthophosphate <=> Propanoyl phosphate + CoA (R00921, EC 2.3.1.8). Catalysed by phosphate acetyltransferase: pta_1 (44548918_01082); phosphate acetyltransferase: pta_2 (44548918_01506).
- Thiamin diphosphate + 2-Oxobutanoate => 2-(alpha-Hydroxypropyl)thiamine diphosphate. 2-Oxobutanoate + Thiamin diphosphate <=> 2-(alpha-Hydroxypropyl)thiamine diphosphate + CO2 (R10996, EC 1.2.4.4). Catalysed by 2-oxoisovalerate dehydrogenase E1 component subunit alpha: odpA (44548918_01223); 2-oxoisovalerate dehydrogenase E1 component subunit beta: pdhB_1 (44548918_01222); 2-oxoisovalerate dehydrogenase E1 component: pdhB_2 (44548918_02381).
- 2-(alpha-Hydroxypropyl)thiamine diphosphate + Enzyme N6-(lipoyl)lysine <=> Enzyme N6-(S-propyldihydrolipoyl)lysine + Thiamin diphosphate (R10997, EC 1.2.4.4). Catalysed by 2-oxoisovalerate dehydrogenase E1 component subunit alpha: odpA; 2-oxoisovalerate dehydrogenase E1 component subunit beta: pdhB_1; 2-oxoisovalerate dehydrogenase E1 component: pdhB_2.
- Enzyme N6-(S-propyldihydrolipoyl)lysine => Enzyme N6-(dihydrolipoyl)lysine + Propanoyl-CoA. Propanoyl-CoA + Enzyme N6-(dihydrolipoyl)lysine <=> CoA + Enzyme N6-(S-propyldihydrolipoyl)lysine (R10998, EC 2.3.1.168). Catalysed by 2-oxoisovalerate dehydrogenase E2 component (dihydrolipoyl transacylase): odp (44548918_01221).
- Enzyme N6-(dihydrolipoyl)lysine => Enzyme N6-(lipoyl)lysine. Enzyme N6-(dihydrolipoyl)lysine + NAD+ <=> Enzyme N6-(lipoyl)lysine + NADH + H+ (R07618, EC 1.8.1.4). Catalysed by dihydrolipoyl dehydrogenase: lpd_2 (44548918_01033).
- Propanoate <=> Propanoyl phosphate. ATP + Propanoate <=> ADP + Propanoyl phosphate (R01353, EC 2.7.2.1). Catalysed by acetate kinase: ackA_1 (44548918_01083), ackA_2 (44548918_01507).
- Acetyl-CoA => Malonyl-CoA. ATP + Acetyl-CoA + HCO3- <=> ADP + Orthophosphate + Malonyl-CoA (R00742, EC 6.4.1.2). Catalysed by acetyl-CoA carboxylase, biotin carboxylase subunit: accC_1 (44548918_00439); acetyl-CoA carboxylase carboxyl transferase subunit alpha: accA (44548918_01731); acetyl-CoA carboxylase carboxyl transferase subunit beta: accD (44548918_01102); acetyl-CoA carboxylase biotin carboxyl carrier protein: accB (44548918_00440).
- (S)-Methylmalonate semialdehyde => Propanoyl-CoA. (S)-Methylmalonate semialdehyde + CoA + NAD+ <=> Propanoyl-CoA + CO2 + NADH + H+ (R00935, EC 1.2.1.27). Catalysed by malonate-semialdehyde dehydrogenase (acetylating) / methylmalonate-semialdehyde dehydrogenase: mmsA.
- Succinate <=> Succinyl-CoA. ATP + Succinate + CoA <=> ADP + Orthophosphate + Succinyl-CoA (R00405, EC 6.2.1.5). Catalysed by succinyl-CoA synthetase alpha subunit: sucD (44548918_02443); succinyl-CoA synthetase beta subunit: sucC (44548918_02444).

Modules complete in this genome:
- Methylcitrate cycle (M00982)
